Carbohydrate-active enzymes of one genome, by CAZy family (locus or protein name [GenBank protein]).
Glycoside Hydrolases (GH) in 36 proteins; GlycosylTransferases (GT) in 37 proteins; Polysaccharide Lyases (PL) in 1 proteins; Carbohydrate Esterases (CE) in 4 proteins; Carbohydrate-Binding Modules (CBM) in 14 proteins

GH2 (3): ETN89_00420 (EbgA) [QAY34034.1]; ETN89_03500 [QAY34577.1]; ETN89_16725 [QAY36926.1]
GH3 (1): ETN89_18120 (NagZ) [QAY37159.1]
GH9 (1): ETN89_03385 [QAY34559.1]
GH13 (2): ETN89_16120 (TreC) [QAY36826.1]; ETN89_19340 (fragment) [QAY37372.1]
GH18+CBM5+CBM5 (1): ETN89_17480 [QAY37050.1]
GH20 (2): ETN89_01010 [QAY34141.1]; ETN89_03395 [QAY34561.1]
GH23 (3): ETN89_17930 [QAY37127.1]; ETN89_02070 (MltF) [QAY34336.1]; ETN89_02805 [QAY34449.1]
GH23+CBM50+CBM50+CBM50 (1): ETN89_08950 [QAY35462.1]
GH36 (1): ETN89_19335 [QAY37371.1]
GH63 (1): ETN89_16835 [QAY36945.1]
GH73 (1): ETN89_01600 (FlgJ) [QAY34246.1]
GH77 (1): ETN89_18775 [QAY37270.1]
GH92 (3): ETN89_16405 [QAY37435.1]; ETN89_17145 [QAY36993.1]; ETN89_16400 [QAY36876.1]
GH94 (1): ETN89_03400 [QAY34562.1]
GH102 (1): ETN89_08570 [QAY35396.1]
GH103 (1): ETN89_00790 [QAY34098.1]
GH105 (1): ETN89_15915 [QAY36787.1]
GH154 (1): ETN89_15850 [QAY36776.1]
GHnc (5): ETN89_10365 [QAY35680.1]; ETN89_19910 [QAY37529.1]; ETN89_08365 [QAY35363.1]; ETN89_10890 (MltG) [QAY35779.1]; ETN89_09120 [QAY35496.1]
GT2 (7): ETN89_09965 [QAY35611.1]; ETN89_00030 [QAY33963.1]; ETN89_09915 [QAY35601.1]; ETN89_07045 [QAY35156.1]; ETN89_09785 [QAY35578.1]; ETN89_09835 [QAY35587.1]; ETN89_06395 [QAY35037.1]
GT4 (11): ETN89_09795 [QAY35580.1]; ETN89_02605 [QAY34417.1]; ETN89_09805 [QAY35582.1]; ETN89_06420 [QAY35042.1]; ETN89_02610 [QAY34418.1]; ETN89_09925 (fragment) [QAY35603.1]; ETN89_02615 [QAY34419.1]; ETN89_15640 [QAY36744.1]; ETN89_07050 [QAY35157.1]; ETN89_07080 [QAY35162.1]; ETN89_07015 [QAY35150.1]
GT5 (1): ETN89_19355 (GlgA) [QAY37374.1]
GT9 (1): ETN89_06370 [QAY35033.1]
GT19 (1): ETN89_08785 [QAY35437.1]
GT25 (1): ETN89_06425 [QAY35043.1]
GT28 (1): ETN89_07530 (MurG) [QAY36513.1]
GT30 (1): ETN89_06380 [QAY36501.1]
GT35 (1): ETN89_18780 [QAY37271.1]
GT51 (4): ETN89_09205 [QAY35513.1]; ETN89_17070 (MrcB) [QAY37442.1]; ETN89_07775 (MrcB) [QAY35283.1]; ETN89_06650 [QAY36507.1]
GT119 (3): ETN89_09125 (RodA) [QAY35497.1]; ETN89_19160 (RodA) [QAY37342.1]; ETN89_07525 (FtsW) [QAY35239.1]
GT121 (2): ETN89_06430 [QAY35044.1]; ETN89_07070 [QAY35161.1]
GT124 (1): ETN89_09790 (fragment) [QAY35579.1]
GTnc (2): ETN89_07065 [QAY35160.1]; ETN89_00040 [QAY33965.1]
PL8 (1): ETN89_15865 [QAY36779.1]
CE9 (3): ETN89_15930 (NagA) [QAY36790.1]; ETN89_19540 (NagA) [QAY37405.1]; ETN89_01035 [QAY34146.1]
CE11 (1): ETN89_07555 [QAY35243.1]
CBM5+GH18+CBM5 (1): ETN89_14070 [QAY36339.1]
CBM5+GH19+CBM5 (1): ETN89_17630 [QAY37075.1]
CBM40+GH33+CBMnc+GH33 (1): ETN89_18860 [QAY37286.1]
CBM48+GH13 (2): ETN89_02870 (GlgX) [QAY34462.1]; ETN89_18770 (GlgB) [QAY37464.1]
CBM50 (4): ETN89_00890 (MepM) [QAY34118.1]; ETN89_05400 [QAY34869.1]; ETN89_10925 (LysM) [QAY35786.1]; ETN89_08220 [QAY35351.1]
CBM50+CBM50+CBM50 (1): ETN89_04170 [QAY34700.1]
CBMnc (1): ETN89_15910 [QAY36786.1]

Name of this entry: Photobacterium damselae subsp. damselae KC-Na-NB1.